Isopentenyl diphosphate biosynthesis via DXP pathway in Parazoarcus communis SWub3 = DSM 12120

Class: Isoprenoid biosynthesis. Proteins placed by automatic annotation (unreviewed entries).

Sub-pathway: isopentenyl diphosphate from 1-deoxy-D-xylulose 5-phosphate
Step 1 of 6: 1-deoxy-D-xylulose-5-phosphate reductoisomerase (EC 1.1.1.267). Genes: dxr (DNK49_16710, A0A323US71)
  2-C-methyl-D-erythritol 4-phosphate + NADP(+) = 1-deoxy-D-xylulose 5-phosphate + NADPH + H(+) [RHEA:13717]
Step 2 of 6: 2-C-methyl-D-erythritol 4-phosphate cytidylyltransferase (EC 2.7.7.60). Genes: ispD (DNK49_21485, A0A323UQ18)
  2-C-methyl-D-erythritol 4-phosphate + CTP + H(+) = 4-CDP-2-C-methyl-D-erythritol + diphosphate [RHEA:13429]
Step 3 of 6: 4-(cytidine 5'-diphospho)-2-C-methyl-D-erythritol kinase (EC 2.7.1.148). Genes: ispE (DNK49_06495, A0A323UYH6)
  4-CDP-2-C-methyl-D-erythritol + ATP = 4-CDP-2-C-methyl-D-erythritol 2-phosphate + ADP + H(+) [RHEA:18437]
Step 4 of 6: 2-C-methyl-D-erythritol 2,4-cyclodiphosphate synthase (EC 4.6.1.12). Genes: ispF (DNK49_21480, A0A323V2Y8)
  4-CDP-2-C-methyl-D-erythritol 2-phosphate = 2-C-methyl-D-erythritol 2,4-cyclic diphosphate + CMP [RHEA:23864]
Step 5 of 6: (E)-4-hydroxy-3-methylbut-2-enyl-diphosphate synthase (flavodoxin) (EC 1.17.7.3). Genes: ispG (DNK49_05510, A0A323UXW0)
  (2E)-4-hydroxy-3-methylbut-2-enyl diphosphate + oxidized [flavodoxin] + H2O + 2 H(+) = 2-C-methyl-D-erythritol 2,4-cyclic diphosphate + reduced [flavodoxin] [RHEA:43604]
Step 6 of 6: 4-hydroxy-3-methylbut-2-enyl diphosphate reductase (EC 1.17.7.4). Genes: ispH (DNK49_15310, A0A323V6M8)
  dimethylallyl diphosphate + 2 oxidized [2Fe-2S]-[ferredoxin] + H2O = (2E)-4-hydroxy-3-methylbut-2-enyl diphosphate + 2 reduced [2Fe-2S]-[ferredoxin] + 2 H(+) [RHEA:24825]
  isopentenyl diphosphate + 2 oxidized [2Fe-2S]-[ferredoxin] + H2O = (2E)-4-hydroxy-3-methylbut-2-enyl diphosphate + 2 reduced [2Fe-2S]-[ferredoxin] + 2 H(+) [RHEA:24488]
